# Carbohydrate metabolism > nucleotide sugar biosynthesis > GDP-L-fucose biosynthesis > de novo biosynthesis

Organism: Panicum hallii
Source: MapMan bin assignment (PLAZA 5.0)

Carbohydrate metabolism > nucleotide sugar biosynthesis > GDP-L-fucose biosynthesis > de novo biosynthesis > GDP-D-mannose 4,6-dehydratase (MUR1) (2):
- Pahal.8G051400
- Pahal.4G334500

Carbohydrate metabolism > nucleotide sugar biosynthesis > GDP-L-fucose biosynthesis > de novo biosynthesis > GDP-L-fucose synthase (2):
Pahal.4G063300, Pahal.4G063400

Identifier: 3.13.2.1
Parent bin: Carbohydrate metabolism > nucleotide sugar biosynthesis > GDP-L-fucose biosynthesis
Child terms with annotated genes: Carbohydrate metabolism > nucleotide sugar biosynthesis > GDP-L-fucose biosynthesis > de novo biosynthesis > GDP-D-mannose 4,6-dehydratase (MUR1) (2); Carbohydrate metabolism > nucleotide sugar biosynthesis > GDP-L-fucose biosynthesis > de novo biosynthesis > GDP-L-fucose synthase (2)
